# Lipopolysaccharide biosynthesis - Tahibacter amnicola
KEGG pathway tamn00540
Organism: Tahibacter amnicola (Prokaryotes > Bacteria > other Gammaproteobacteria > Tahibacter)
Derived from the reference map by orthology, which does not show that the pathway is active here.
Class: Metabolism > Glycan biosynthesis and metabolism

[KDO2-lipid A biosynthesis, Raetz pathway, LpxL-LpxM type (module M00060, partly present)]
(1) UDP-N-acetyl-alpha-D-glucosamine => UDP-3-O-(3-hydroxytetradecanoyl)-N-acetylglucosamine. (3R)-3-Hydroxytetradecanoyl-[acyl-carrier protein] + UDP-N-acetyl-alpha-D-glucosamine <=> Acyl-carrier protein + UDP-3-O-(3-hydroxytetradecanoyl)-N-acetylglucosamine (R04567, EC 2.3.1.129). Catalysed by UDP-N-acetylglucosamine acyltransferase: lpxA (N4264_18905).
(2) UDP-3-O-(3-hydroxytetradecanoyl)-N-acetylglucosamine => UDP-3-O-(3-hydroxytetradecanoyl)-D-glucosamine. UDP-3-O-(3-hydroxytetradecanoyl)-N-acetylglucosamine + H2O <=> UDP-3-O-(3-hydroxytetradecanoyl)-D-glucosamine + Acetate (R04587, EC 3.5.1.108). Catalysed by UDP-3-O-[3-hydroxymyristoyl] N-acetylglucosamine deacetylase: lpxC (N4264_23720).
(3) UDP-3-O-(3-hydroxytetradecanoyl)-D-glucosamine => UDP-2,3-bis(3-hydroxytetradecanoyl)glucosamine. UDP-3-O-(3-hydroxytetradecanoyl)-D-glucosamine + (3R)-3-Hydroxytetradecanoyl-[acyl-carrier protein] <=> UDP-2,3-bis(3-hydroxytetradecanoyl)glucosamine + Acyl-carrier protein (R04550, EC 2.3.1.191). Catalysed by UDP-3-O-[3-hydroxymyristoyl] glucosamine N-acyltransferase: lpxD (N4264_18895).
(4) UDP-2,3-bis(3-hydroxytetradecanoyl)glucosamine => Lipid X. UDP-2,3-bis(3-hydroxytetradecanoyl)glucosamine + H2O <=> UMP + Lipid X (R04549, EC 3.6.1.54). Catalysed by UDP-2,3-diacylglucosamine hydrolase: N4264_19640.
(5) UDP-2,3-bis(3-hydroxytetradecanoyl)glucosamine + Lipid X => Lipid A disaccharide. UDP-2,3-bis(3-hydroxytetradecanoyl)glucosamine + Lipid X <=> UDP + Lipid A disaccharide (R04606, EC 2.4.1.182). Catalysed by lipid-A-disaccharide synthase: lpxB (N4264_18910).
(6) Lipid A disaccharide => 2,3,2'3'-Tetrakis(3-hydroxytetradecanoyl)-D-glucosaminyl-1,6-beta-D-glucosamine 1,4'-bisphosphate. ATP + Lipid A disaccharide <=> ADP + 2,3,2'3'-Tetrakis(3-hydroxytetradecanoyl)-D-glucosaminyl-1,6-beta-D-glucosamine 1,4'-bisphosphate (R04657, EC 2.7.1.130). Catalysed by tetraacyldisaccharide 4'-kinase: lpxK (N4264_18600).
(7) 2,3,2'3'-Tetrakis(3-hydroxytetradecanoyl)-D-glucosaminyl-1,6-beta-D-glucosamine 1,4'-bisphosphate => 3-Deoxy-D-manno-octulosonyl-lipid IV(A). Reaction R04658. No gene is listed for this step.
(8) 3-Deoxy-D-manno-octulosonyl-lipid IV(A) => KDO2-lipid IVA. Reaction R05074. No gene is listed for this step.
(9) KDO2-lipid IVA => Lauroyl-KDO2-lipid IV(A). Dodecanoyl-[acyl-carrier protein] + KDO2-lipid IVA <=> Lauroyl-KDO2-lipid IV(A) + Acyl-carrier protein (R05146, EC 2.3.1.241). Catalysed by Kdo2-lipid IVA lauroyltransferase/acyltransferase: lpxL (N4264_05030), N4264_24250.
(10) Lauroyl-KDO2-lipid IV(A) => KDO2-lipid A. Reaction R05075. No gene is listed for this step.

[Further reactions]
  3-Deoxy-D-manno-octulosonyl-lipid IV(A) => 4-O-Phospho-alpha-Kdo-(2->6)-lipid IVA. 3-Deoxy-D-manno-octulosonyl-lipid IV(A) + ATP <=> 4-O-Phospho-alpha-Kdo-(2->6)-lipid IVA + ADP (R09767, EC 2.7.1.166). Catalysed by 3-deoxy-D-manno-octulosonic acid kinase: N4264_08335.
  Octadecanoyl-[acyl-carrier protein] + H. pylori KDO2-lipid IVA <=> Stearoyl-KDO2-lipid IVA + Acyl-carrier protein (R12193, EC 2.3.1.-). Catalysed by Kdo2-lipid IVA lauroyltransferase/acyltransferase: lpxL, N4264_24250.
